# Cell cycle organisation > mitosis and meiosis > metaphase to anaphase transition > Anaphase-Promoting Complex/Cyclosome (APC/C)-dependent ubiquitination > APC/C E3 ubiquitin protein ligase complex > catalytic core subcomplex > component APC10

Organism: Brachypodium distachyon
Source: MapMan bin assignment (PLAZA 5.0)

Genes assigned to this bin (1):
- LOC100823875 (anaphase-promoting complex subunit 10)

Identifier: 13.3.3.1.1.3.2
Parent bin: Cell cycle organisation > mitosis and meiosis > metaphase to anaphase transition > Anaphase-Promoting Complex/Cyclosome (APC/C)-dependent ubiquitination > APC/C E3 ubiquitin protein ligase complex > catalytic core subcomplex
